Manes.17G056000 targets
Manihot esculenta, PlantRegMap

Method: promoter motif matches that lie in conserved elements or pass the FunTFBS conservation filter

Targets with a functional binding site (FunTFBS) (68):
Manes.01G096900, Manes.01G104700, Manes.01G157500, Manes.01G215900, Manes.01G221100, Manes.01G247100, Manes.02G061100, Manes.02G127500, Manes.02G176900, Manes.02G194100, Manes.02G197600, Manes.02G214000, Manes.03G004500, Manes.03G010900, Manes.03G074600, Manes.03G131200, Manes.03G175000, Manes.04G024100, Manes.04G034200, Manes.04G041600, Manes.04G147700, Manes.05G024400, Manes.05G047400, Manes.05G124800, Manes.06G075400,
Manes.06G126300, Manes.06G126700, Manes.06G144100, Manes.08G051200, Manes.09G052100, Manes.09G052200, Manes.09G105700, Manes.09G114400, Manes.09G155500, Manes.10G066200, Manes.10G101800, Manes.11G027700, Manes.11G144300, Manes.11G145400, Manes.12G029900, Manes.12G106500, Manes.12G117300, Manes.13G027300, Manes.13G054700, Manes.13G070800, Manes.14G005000, Manes.14G005100, Manes.14G016400, Manes.14G016500, Manes.14G028800,
Manes.14G032100, Manes.14G044500, Manes.14G166600, Manes.15G002700, Manes.15G007900, Manes.15G057500, Manes.16G030100, Manes.16G042800, Manes.16G092400, Manes.16G104200, Manes.17G098600, Manes.17G112000, Manes.18G030600, Manes.18G073400, Manes.18G103000, Manes.18G133300, Manes.S045100, Manes.S077000

Targets with a motif in a conserved element (302):
Manes.07G129700, Manes.16G124000, Manes.11G149700, Manes.08G027500, Manes.04G093600, Manes.07G133900, Manes.04G110800, Manes.18G074500, Manes.01G034300, Manes.04G064200, Manes.02G213100, Manes.13G033100, Manes.13G031100, Manes.07G012900, Manes.05G194000, Manes.14G071700, Manes.01G041500, Manes.09G060600, Manes.18G015300, Manes.09G116200, Manes.10G049100, Manes.02G004800, Manes.10G055600, Manes.02G168200, Manes.05G039000,
Manes.04G124700, Manes.09G000500, Manes.08G030500, Manes.09G116300, Manes.04G136300, Manes.10G150100, Manes.10G107300, Manes.08G162000, Manes.14G081700, Manes.03G048400, Manes.16G010300, Manes.08G022700, Manes.07G123200, Manes.12G151600, Manes.03G056800, Manes.11G058700, Manes.06G147200, Manes.14G149600, Manes.14G004500, Manes.18G106200, Manes.08G030900, Manes.10G143200, Manes.01G213800, Manes.11G110300, Manes.06G123700,
Manes.04G148700, Manes.01G055200, Manes.11G038200, Manes.11G098300, Manes.04G060100, Manes.02G193500, Manes.03G021800, Manes.11G030400, Manes.04G018100, Manes.12G155700, Manes.15G092300, Manes.16G072300, Manes.05G149700, Manes.12G108600, Manes.14G149500, Manes.05G024200, Manes.02G100100, Manes.03G078700, Manes.16G045000, Manes.18G015700, Manes.03G039800, Manes.03G024700, Manes.14G162200, Manes.14G149300, Manes.09G126600,
Manes.12G052900, Manes.02G159800, Manes.09G027400, Manes.02G083700, Manes.03G010200, Manes.03G068800, Manes.14G021300, Manes.06G085000, Manes.10G122300, Manes.12G023000, Manes.17G033800, Manes.18G009200, Manes.09G108500, Manes.02G193800, Manes.05G094300, Manes.13G056300, Manes.12G046800, Manes.03G137600, Manes.03G057000, Manes.04G153300, Manes.09G165800, Manes.14G081600, Manes.15G154000, Manes.01G043800, Manes.01G267900,
Manes.06G127800, Manes.09G173900, Manes.17G105600, Manes.15G032500, Manes.14G139300, Manes.03G188600, Manes.16G060500, Manes.01G208100, Manes.01G210600, Manes.06G025500, Manes.01G176000, Manes.11G012000, Manes.12G011100, Manes.04G142400, Manes.11G008700, Manes.14G108300, Manes.05G142100, Manes.03G129100, Manes.04G147800, Manes.05G094000, Manes.03G004800, Manes.04G061200, Manes.06G126400, Manes.08G101600, Manes.14G073800,
Manes.02G130000, Manes.05G159000, Manes.14G124200, Manes.10G020500, Manes.03G052700, Manes.03G053600, Manes.14G149200, Manes.05G152700, Manes.07G120100, Manes.06G145400, Manes.08G007000, Manes.02G216200, Manes.17G084400, Manes.04G088800, Manes.15G182500, Manes.05G059000, Manes.15G056200, Manes.17G122400, Manes.15G036200, Manes.01G238600, Manes.12G036200, Manes.13G097600, Manes.04G140100, Manes.15G150600, Manes.01G012500,
Manes.08G002200, Manes.16G035500, Manes.14G102400, Manes.02G170000, Manes.S036400, Manes.18G082000, Manes.02G193700, Manes.08G105200, Manes.08G129400, Manes.01G238500, Manes.15G002400, Manes.18G077200, Manes.09G105800, Manes.13G050100, Manes.03G065400, Manes.13G086300, Manes.13G065700, Manes.02G115400, Manes.S013900, Manes.01G057900, Manes.12G101000, Manes.13G040500, Manes.01G109300, Manes.02G177800, Manes.14G049200,
Manes.03G051700, Manes.17G017100, Manes.14G112600, Manes.09G090600, Manes.02G180700, Manes.13G112300, Manes.06G097100, Manes.05G170100, Manes.13G035400, Manes.05G081700, Manes.14G013600, Manes.05G157500, Manes.12G145400, Manes.11G015300, Manes.16G133900, Manes.04G026700, Manes.17G061000, Manes.15G114100, Manes.14G156500, Manes.01G115500, Manes.18G073500, Manes.03G132300, Manes.06G051600, Manes.12G089700, Manes.02G195400,
Manes.17G081400, Manes.17G076200, Manes.09G057500, Manes.18G034500, Manes.18G050400, Manes.05G193600, Manes.16G020400, Manes.09G188700, Manes.15G066100, Manes.15G126700, Manes.08G082300, Manes.17G045800, Manes.12G013300, Manes.01G057700, Manes.01G193600, Manes.10G052900, Manes.15G090900, Manes.18G097200, Manes.12G091200, Manes.05G163300, Manes.03G058900, Manes.02G158700, Manes.16G123500, Manes.12G130800, Manes.10G141300,
Manes.01G067100, Manes.11G096000, Manes.17G047000, Manes.07G137300, Manes.11G025200, Manes.02G203600, Manes.10G090500, Manes.11G135100, Manes.13G128800, Manes.06G157000, Manes.09G048400, Manes.05G112600, Manes.08G093400, Manes.16G069300, Manes.14G149800, Manes.15G112900, Manes.15G055500, Manes.10G122600, Manes.05G154100, Manes.18G142500, Manes.17G039400, Manes.03G136600, Manes.14G043600, Manes.09G017900, Manes.11G061200,
Manes.05G033300, Manes.01G045500, Manes.11G026000, Manes.10G136100, Manes.15G136800, Manes.08G117900, Manes.07G136700, Manes.01G226700, Manes.06G068700, Manes.09G090700, Manes.17G090000, Manes.04G001700, Manes.14G166800, Manes.09G116500, Manes.03G027000, Manes.09G068600, Manes.14G095700, Manes.S089900, Manes.01G239700, Manes.01G227400, Manes.05G086100, Manes.06G009900, Manes.05G021000, Manes.07G024900, Manes.11G064400,
Manes.10G021100, Manes.02G202800, Manes.14G046400, Manes.04G006100, Manes.14G106300, Manes.07G133000, Manes.04G148800, Manes.07G064500, Manes.07G075100, Manes.16G084900, Manes.01G081600, Manes.14G055600, Manes.01G086100, Manes.12G020800, Manes.06G156400, Manes.01G262900, Manes.12G058300, Manes.04G031500, Manes.14G073000, Manes.04G129000, Manes.16G127100, Manes.14G070200, Manes.02G088100, Manes.18G081900, Manes.02G151700,
Manes.01G089700, Manes.04G123600
